Organism: Guyparkeria halophila. Proteins placed by automatic annotation (unreviewed entries).

Sub-pathway: UDP-alpha-D-glucuronate from UDP-alpha-D-glucose
Step 1 of 1: UDP-glucose 6-dehydrogenase (EC 1.1.1.22). Genes: GM160_06670 (A0A6I6D340)
  UDP-alpha-D-glucose + 2 NAD(+) + H2O = UDP-alpha-D-glucuronate + 2 NADH + 3 H(+) [RHEA:23596]

Pathway: UDP-alpha-D-glucuronate biosynthesis (nucleotide-sugar biosynthesis) in Guyparkeria halophila.
